Organism: Sequoiadendron giganteum
Source: MapMan bin assignment (PLAZA 5.0)

Ribitol kinase (1):
SEGI_13713

Hydrolase (1):
SEGI_14412

Synthetase (1):
SEGI_40912

Pyrophosphatase (1):
SEGI_25574

Bifunctional GTP cyclohydrolase II (RibA) and DHBP synthase (2):
SEGI_10217, SEGI_27919

Pyrimidine deaminase (1):
SEGI_16261

Pyrimidine reductase (3):
SEGI_33759, SEGI_15354, SEGI_29409

Pyrimidine phosphatase (1):
SEGI_14169

Riboflavin synthase (1):
SEGI_26411

MapMan bin: Coenzyme metabolism > FMN/FAD biosynthesis
Identifier: 7.10
Parent bin: Coenzyme metabolism
Child terms with annotated genes: Coenzyme metabolism > FMN/FAD biosynthesis > ribitol kinase (1); Coenzyme metabolism > FMN/FAD biosynthesis > FMN hydrolase (1); Coenzyme metabolism > FMN/FAD biosynthesis > FAD synthetase (RibF) (1); Coenzyme metabolism > FMN/FAD biosynthesis > FAD pyrophosphatase (1); Coenzyme metabolism > FMN/FAD biosynthesis > bifunctional GTP cyclohydrolase II (RibA) and DHBP synthase (RibB) (2); Coenzyme metabolism > FMN/FAD biosynthesis > pyrimidine deaminase (PyrD) (1); Coenzyme metabolism > FMN/FAD biosynthesis > pyrimidine reductase (PyrR) (3); Coenzyme metabolism > FMN/FAD biosynthesis > pyrimidine phosphatase (PyrP) (1); Coenzyme metabolism > FMN/FAD biosynthesis > riboflavin synthase (RibC) (1)
